Thiamine biosynthesis in Candidatus Desulfobacillus denitrificans

Genome GCA_017347485.1 (Betaproteobacteria); 6 of 11 orthologous groups present.

- ThiC, 4-amino-2-methyl-5-hydroxymethylpyrimidine (HMP) synthase ThiC (COG0422; EC 4.1.99.17): DSYM_02180 (BBO19519.1, 623 aa)
- ThiD, Hydroxymethylpyrimidine/phosphomethylpyrimidine kinase (COG0351; EC 2.7.1.49;EC 2.7.4.7): DSYM_28780 (BBO22179.1, 267 aa)
- ThiS, Sulfur carrier protein ThiS (COG2104): DSYM_00720 (BBO19373.1, 66 aa)
- ThiE, Thiamine monophosphate synthase (COG0352; EC 2.5.1.3): DSYM_03440 (BBO19645.1, 310 aa), DSYM_28790 (BBO22180.1, 209 aa)
- ThiG, Thiazole synthase ThiGH, ThiG subunit (COG2022; EC 2.8.1.10): DSYM_00730 (BBO19374.1, 263 aa)
- ThiL, Thiamine monophosphate kinase (COG0611; EC 2.7.4.16): DSYM_30000 (BBO22301.1, 319 aa)
Not found in this genome: ThiI (COG0301), ThiH (COG1060), ThiM (COG2145), ThiN (COG1564), ThiR (COG1992)
